Organism: Tripterygium wilfordii
Source: MapMan bin assignment (PLAZA 5.0)

Genes assigned to this bin (4):
TWI14G0090, TWI73G0486, TWI73G0947, TWI59G0694

MapMan bin: Coenzyme metabolism > S-adenosyl methionine (SAM) cycle > S-adenosyl homocysteine hydrolase
Identifier: 7.3.2
Parent bin: Coenzyme metabolism > S-adenosyl methionine (SAM) cycle
